Organism: Citrobacter telavivensis. Proteins placed by automatic annotation (unreviewed entries).

Sub-pathway: UMP from uridine
Step 1 of 1: uridine/cytidine kinase (EC 2.7.1.48). Genes: udk (GBB84_24175, A0A6L5EES6)
  cytidine + ATP = CMP + ADP + H(+) [RHEA:24674]
  uridine + ATP = UMP + ADP + H(+) [RHEA:16825]

Sub-pathway: uracil from uridine (phosphorylase route)
Step 1 of 1: uridine phosphorylase (EC 2.4.2.3); pyrimidine-nucleoside phosphorylase (EC 2.4.2.2). Genes: GBB84_22320 (A0A6L5EDR5)
  uridine + phosphate = alpha-D-ribose 1-phosphate + uracil [RHEA:24388]

Sub-pathway: UMP from uracil
Step 1 of 1: uracil phosphoribosyltransferase (EC 2.4.2.9). Genes: upp (GBB84_16760, A0A6L5EAV0)
  UMP + diphosphate = 5-phospho-alpha-D-ribose 1-diphosphate + uracil [RHEA:13017]

Pathway: UMP biosynthesis via salvage pathway (pyrimidine metabolism) in Citrobacter telavivensis.
